Organism: Manihot esculenta
Source: MapMan bin assignment (MapMan store resource 540)

Deadenylase component (2):
LOC110620823, LOC110622721

Deadenylase component CAF1 (2):
LOC110622893, LOC110625448

Scaffold component NOT1 (2):
LOC110616493, LOC110615750

Component NOT2 (2):
LOC110613778, LOC110626409

Component NOT3/5 (2):
LOC110620847 LOC110622632

E3 ubiquitin ligase component NOT4 (3):
LOC110612741 LOC110622649 LOC110625930

MapMan bin: RNA processing > RNA homeostasis > mRNA deadenylation-dependent decay > mRNA deadenylation > CCR4-NOT complex
Identifier: 16.4.3.1.2
Parent bin: RNA processing > RNA homeostasis > mRNA deadenylation-dependent decay > mRNA deadenylation
Child terms with annotated genes: RNA processing > RNA homeostasis > mRNA deadenylation-dependent decay > mRNA deadenylation > CCR4-NOT complex > deadenylase component CCR4 (2); RNA processing > RNA homeostasis > mRNA deadenylation-dependent decay > mRNA deadenylation > CCR4-NOT complex > deadenylase component CAF1 (2); RNA processing > RNA homeostasis > mRNA deadenylation-dependent decay > mRNA deadenylation > CCR4-NOT complex > scaffold component NOT1 (2); RNA processing > RNA homeostasis > mRNA deadenylation-dependent decay > mRNA deadenylation > CCR4-NOT complex > component NOT2 (2); RNA processing > RNA homeostasis > mRNA deadenylation-dependent decay > mRNA deadenylation > CCR4-NOT complex > component NOT3/5 (2); RNA processing > RNA homeostasis > mRNA deadenylation-dependent decay > mRNA deadenylation > CCR4-NOT complex > E3 ubiquitin ligase component NOT4 (3)
